One subsystem of Gut microbiome atlas model msp_1085, a genome-scale metabolic model of unclassified Oscillibacter (metagenomic species pangenome msp_1085): 5 reactions.
The model file names no subsystems; reactions are grouped by the subsystem or pathway that their identifiers have in BiGG, VMH, KEGG or MetaCyc, so a group may be only a fragment of its pathway.

reaction | equation | compartment | EC | gene rule | PMID
myo-Inositol 1-phosphate phosphahydrolase | H2O + Inositol 1-phosphate => Phosphate + H+ + L-Inositol | cytosol | 3.1.3.25 | - | -
myo-Inositol 4-phosphate phosphahydrolase | H2O + Inositol 4-phosphate => Phosphate + H+ + L-Inositol | cytosol | 3.1.3.25 | - | -
2,4,6/3,5-Pentahydroxycyclohexanone hydro-lyase | 2-Inosose => H2O + DKDI | cytosol | 4.2.1.44 | - | -
rxn12147 | H2O + DKDI => H+ + 5-Deoxy glucuronic acid | cytosol | 3.7.1.-, 3.7.1.22 | - | -
rxn12146 | 5-Deoxy glucuronic acid <=> DKH | cytosol | 5.3.1.- | - | -

Subsystem: Inositol phosphate metabolism